Biosynthesis of various plant secondary metabolites - Arenibacter algicola
KEGG pathway aalg00999
Organism: Arenibacter algicola (Prokaryotes > Bacteria > Bacteroidota > Arenibacter)
Genes are placed on KEGG's reference pathway by orthology. The organism may not use every step.
Class: Metabolism > Biosynthesis of other secondary metabolites

Reactions
  L-Methionine => S-Adenosyl-L-methionine. Orthophosphate + Diphosphate + S-Adenosyl-L-methionine <=> ATP + L-Methionine + H2O (R00177, EC 2.5.1.6). Catalysed by S-adenosylmethionine synthetase: metK (AREALGSMS7_00368).
  cis-beta-D-Glucosyl-2-hydroxycinnamate => cis-2-Hydroxycinnamate. cis-beta-D-Glucosyl-2-hydroxycinnamate + H2O <=> cis-2-Hydroxycinnamate + D-Glucose (R04998, EC 3.2.1.21). Catalysed by beta-glucosidase: bglB (AREALGSMS7_01333), AREALGSMS7_02550; beta-glucosidase: AREALGSMS7_01899.
